Biotin metabolism in Branchiostoma floridae
Subsystem of Path2Models BMID000000140258, a genome-scale metabolic model of Branchiostoma floridae. It holds 2 reactions and 1 gene.
The model assigns no subsystems; reactions are grouped by the KEGG pathway of their KEGG reaction, so a group may be only a fragment of its pathway. Arrows are two-way because the pipeline did not curate directions.

reaction | equation | compartment | EC | gene rule | PMID
glutaryl-[acp]-methyl-ester:malonyl-[acyl-carrier protein] C-acyltransferase (decarboxylating) | CO(2) + holo-[acyl-carrier protein] + 3-Ketopimeloyl-[acp] methyl ester ⇌ carboxyacetyl-[acyl-carrier protein] + Glutaryl-[acp] methyl ester | intracellular | 2.3.1.179, 2.3.1.41 | BRAFLDRAFT_56819 | -
malonyl-[acyl-carrier protein]-methyl-ester:malonyl-[acyl-carrier protein] C-acyltransferase | CO(2) + holo-[acyl-carrier protein] + 3-Ketoglutaryl-[acp] methyl ester ⇌ carboxyacetyl-[acyl-carrier protein] + Malonyl-[acp] methyl ester | intracellular | 2.3.1.179, 2.3.1.41 | BRAFLDRAFT_56819 | -